L-ascorbate biosynthesis via UDP-alpha-D-glucuronate pathway in Bison bison bison

Class: Cofactor biosynthesis. Proteins placed by automatic annotation (unreviewed entries).

Sub-pathway: L-ascorbate from UDP-alpha-D-glucuronate
Step 4 of 4: L-gulonolactone oxidase (EC 1.1.3.8). Genes: LOC104988715 (A0A6P3H8K9)
  L-gulono-1,4-lactone + O2 = L-ascorbate + H2O2 + H(+) [RHEA:32363]
